# Glycerolipid metabolism - Neorhizobium petrolearium
KEGG pathway npm00561
Organism: Neorhizobium petrolearium (Prokaryotes > Bacteria > Alphaproteobacteria > Neorhizobium)
The steps and any description are KEGG's general ones. This genome's genes are matched to them by orthology.
Class: Metabolism > Lipid metabolism

Reactions:
  1-Acyl-sn-glycerol 3-phosphate => Phosphatidate. Phosphatidate + CoA <=> 1-Acyl-sn-glycerol 3-phosphate + Acyl-CoA (R02241, EC 2.3.1.51). Catalysed by 1-acyl-sn-glycerol-3-phosphate acyltransferase: QEO92_20670.
  UDP-glucose => UDP-6-sulfoquinovose. UDP-glucose + Sulfite <=> UDP-6-sulfoquinovose + H2O (R05775, EC 3.13.1.1). Catalysed by UDP-sulfoquinovose synthase: QEO92_16355.
  Glycerol => sn-Glycerol 3-phosphate. ATP + Glycerol <=> ADP + sn-Glycerol 3-phosphate (R00847, EC 2.7.1.30). Catalysed by glycerol kinase: glpK (QEO92_13070).
  Acyl phosphate + sn-Glycerol 3-phosphate => 1-Acyl-sn-glycerol 3-phosphate. Acyl phosphate + sn-Glycerol 3-phosphate <=> 1-Acyl-sn-glycerol 3-phosphate + Orthophosphate (R12241, EC 2.3.1.275). Catalysed by acyl phosphate:glycerol-3-phosphate acyltransferase: plsY (QEO92_06735).
  1,2-Diacyl-sn-glycerol => Phosphatidate. ATP + 1,2-Diacyl-sn-glycerol <=> ADP + Phosphatidate (R02240, EC 2.7.1.107). Catalysed by diacylglycerol kinase (ATP): QEO92_09035.
  Digalactosyl-diacylglycerol => 1,2-Diacyl-3-beta-D-galactosyl-sn-glycerol. Digalactosyl-diacylglycerol + H2O <=> 1,2-Diacyl-3-beta-D-galactosyl-sn-glycerol + D-Galactose (R04470, EC 3.2.1.22). Catalysed by alpha-galactosidase: QEO92_05800, QEO92_05825.
  1,2-Diacyl-sn-glycerol => 1,2-Diacyl-3-alpha-D-glucosyl-sn-glycerol. UDP-glucose + 1,2-Diacyl-sn-glycerol <=> UDP + 1,2-Diacyl-3-alpha-D-glucosyl-sn-glycerol (R10850, EC 2.4.1.337). Catalysed by 1,2-diacylglycerol 3-alpha-glucosyltransferase/glucuronosyltransferase: QEO92_12960.
  Glycerol <=> Glycerone. Glycerol + NAD+ <=> Glycerone + NADH + H+ (R01034, EC 1.1.1.6). Catalysed by glycerol dehydrogenase: QEO92_27380.
  D-Glyceraldehyde <=> D-Glycerate. D-Glyceraldehyde + NAD+ + H2O <=> D-Glycerate + NADH + H+ (R01752, EC 1.2.1.3). Catalysed by aldehyde dehydrogenase (NAD+): QEO92_16095, QEO92_20010, QEO92_27485.
  D-Glycerate => 2-Phospho-D-glycerate. D-Glycerate + ATP <=> 2-Phospho-D-glycerate + ADP (R08572, EC 2.7.1.165). Catalysed by glycerate 2-kinase: QEO92_29840.
  Glycerol <=> D-Glyceraldehyde. Glycerol + NADP+ <=> D-Glyceraldehyde + NADPH + H+ (R01041, EC 1.1.1.2). Catalysed by alcohol dehydrogenase (NADP+): QEO92_10760.
  Acyl-[acyl-carrier protein] => Acyl phosphate. Acyl-[acyl-carrier protein] + Orthophosphate <=> Acyl phosphate + Acyl-carrier protein (R12240, EC 2.3.1.274). Catalysed by phosphate acyltransferase: plsX (QEO92_05385).

Compounds on the reference map, across all species:
UDP-glucose; Acyl-CoA; sn-Glycerol 3-phosphate; D-Glucose 1-phosphate; Glycerone phosphate; Glycerol; Fatty acid; Acyl-[acyl-carrier protein]; Glycerone; 3-Phospho-D-glycerate; D-Glycerate; Phosphatidate; Triacylglycerol; D-Glyceraldehyde; 2-Phospho-D-glycerate; 1,2-Diacyl-sn-glycerol; 1-Acyl-sn-glycerol 3-phosphate; 3-Hydroxypropanal; 1-Acylglycerol; Acyl phosphate; Propane-1,3-diol; 1,2-Diacyl-3-beta-D-galactosyl-sn-glycerol; 3-D-Glucosyl-1,2-diacylglycerol; 2-Acyl-3-O-(beta-D-galactosyl)-sn-glycerol; 1,2-Diacyl-3-[3-(alpha-D-N-acetylneuraminyl)-beta-D-galactosyl]-sn-glycerol; 3-beta-D-Galactosyl-sn-glycerol; Digalactosyl-diacylglycerol; Acyl1-monogalactosyl-diacylglycerol; Diglucosyldiacylglycerol; Glycerophosphoglycoglycerolipid; Lipoteichoic acid; 1,2-Diacyl-3-alpha-D-glucosyl-sn-glycerol; alpha-Kojibiosyldiacylglycerol; UDP-6-sulfoquinovose; Sulfoquinovosyldiacylglycerol; Glycerophosphoglycoglycerolipid; Lipoteichoic acid; 1,2-Diacyl-3-O-[beta-D-galactosyl-(1->6)-beta-D-galactosyl]-sn-glycerol

Related pathways:
  Glycolysis / Gluconeogenesis; Fatty acid degradation; Glycerophospholipid metabolism
